eriodictyol C-glucosylation

Organism: Musa acuminata
Source: BananaCyc enzyme list, placed on PMN pathways by enzyme name (computationally predicted pathway/genome database)

Steps:
1. (2S)-eriodictyol + a reduced [NADPH-hemoprotein reductase] + dioxygen + H+ => 2-hydroxyeriodictyol + an oxidized [NADPH-hemoprotein reductase] + H2O (EC 1.14.14.162; RXN-14077)
   no enzyme is linked to this step in the database
2. 2-hydroxyeriodictyol <=> 1-(3,4-dihydroxyphenyl)-3-(2,4,6-trihydroxyphenyl)propane-1,3-dione + H+ (RXN-14078; spontaneous)
3. UDP-α-D-glucose + 1-(3,4-dihydroxyphenyl)-3-(2,4,6-trihydroxyphenyl)propane-1,3-dione => 1-(3,4-dihydroxyphenyl)-3-(3-C-glucosyl-2,4,6-trihydroxyphenyl)propane-1,3-dione + UDP + H+ (EC 2.4.1.360; RXN-14079)
   enzyme: 1-(3,4-dihydroxyphenyl)-3-(2,4,6-trihydroxyphenyl)propane-1,3-dione 3-C-glucosyltransferase, encoded by MA10_G00080
4. 1-(3,4-dihydroxyphenyl)-3-(3-C-glucosyl-2,4,6-trihydroxyphenyl)propane-1,3-dione => isoorientin + H2O (EC 4.2.1.M14; RXN-14081)
   no enzyme is linked to this step in the database
5. 1-(3,4-dihydroxyphenyl)-3-(3-C-glucosyl-2,4,6-trihydroxyphenyl)propane-1,3-dione => orientin + H2O (EC 4.2.1.M14; RXN-14082)
   no enzyme is linked to this step in the database
   follows step 3

Genes (1): MA10_G00080

Identifier: PWY-7188
Synonyms: eriodictyol C-glucosylation
Pathway class: Flavone Biosynthesis
Linked pathways: (2S)-eriodictyol -> luteolin biosynthesis
Expected taxonomic range: Viridiplantae
Expected taxonomic range: Viridiplantae
References: PMID 17404902, 1824129, 16651765, 12026171, 11172671, 20647377, 19411659, 16494903

Summary (from the reference record of this pathway):
C-glycosides are widespread in the plant kingdom and have been shown to occur in at least 20 families of angiosperms. Moreover, they have also been found in insects and microbes [PMID 17404902] and are attributed to a broad range of biological activities. They act as antioxidants [PMID 1824129], show antimicrobial activity [PMID 16651765], facilitate mycorrhizal symbioses [PMID 12026171], screen and protect from UV and are valuable agents in preventing lipoprotein oxidation and cancer development [PMID 11172671] in humans. C-glycosideflavonoids represent the largest group of C-glycosides and are especially dominant in cereals such as maize, wheat and rice [PMID 17404902]. The special attachment of the aglycone directly to the C1 of the pyranose ring of a sugar confers high structural stability to the C-glycosides which even withstand acidic treatment. The pathway has been shown to proceed via 2-hydroxyflavanone precursors. This first committed reaction of the pathway is catalyzed by a flavanone 2-hydroxylase which hydoxylates the corresponding flavanones [PMID 20647377]. The C-glycosyltransferase only acts on the open form of the 2-hydroxyflavanones, i.e. dibenzoylmethane tautomers which are subsequently glycosylated in either the 6C or 8C position of the A ring [PMID 19411659]. In vitro experiments showed that upon acidic treatment the 2-hydroxyflavanone glucosides were dehydrated to the corresponding flavones forming a mixture of 6C and 8C-glycosylflavones. However, in planta experiments demonstrated the existence of a C-glycosylflavanone dehydratase which preferentially catalyzed the formation of 6C-glycosylflavones [PMID 19411659]. C-glycosylflavones extracted from rice revealed a pattern of β-D-glucose attached to 6C and β-D-arabinopyranose attached to 8C of the A-ring whereas in wheat the pattern was β-D-glucose in 6C and β-D-xylopyranose in the 8C position [PMID 16494903]. To date the characterized C-glycosyltransferases only act on UDP-α-D-glucose in vitro [PMID 19411659] and the question whether or not one or more C-glycosyltransferases are involved in the pathway remains to be shown. Besides orientin and isoorientin various other C-glycosylflavones in cereals are produced from either (2S)-naringenin (see C-glycosylflavone biosynthesis I) or (2S)-pinocembrin (see C-glycosylflavone biosynthesis III).
